Glycolysis in Aeromonas lusitana

Class: Carbohydrate degradation. Proteins placed by automatic annotation (unreviewed entries).

Sub-pathway: D-glyceraldehyde 3-phosphate and glycerone phosphate from D-glucose
Step 2 of 4: glucose-6-phosphate isomerase (EC 5.3.1.9). Genes: pgi (CUC44_19060, A0A2M8H4T4)
  alpha-D-glucose 6-phosphate = beta-D-fructose 6-phosphate [RHEA:11816]
Step 3 of 4: 6-phosphofructokinase (EC 2.7.1.11). Genes: pfkA (CUC44_14020, A0A2M8H7U1)
  beta-D-fructose 6-phosphate + ATP = beta-D-fructose 1,6-bisphosphate + ADP + H(+) [RHEA:16109]
Step 4 of 4: fructose-bisphosphate aldolase (EC 4.1.2.13). Genes: CUC44_19500 (A0A2M8H4N6)
  beta-D-fructose 1,6-bisphosphate = D-glyceraldehyde 3-phosphate + dihydroxyacetone phosphate [RHEA:14729]

Sub-pathway: D-glyceraldehyde 3-phosphate from glycerone phosphate
Step 1 of 1: triose-phosphate isomerase (EC 5.3.1.1). Genes: tpiA (CUC44_17880, A0A2M8H5C7), tpiA (CUC44_14015, A0A2M8H7X7)
  D-glyceraldehyde 3-phosphate = dihydroxyacetone phosphate [RHEA:18585]

Sub-pathway: pyruvate from D-glyceraldehyde 3-phosphate
Step 2 of 5: phosphoglycerate kinase (EC 2.7.2.3). Genes: pgk (CUC44_19505, A0A2M8H4Q0)
  (2R)-3-phosphoglycerate + ATP = (2R)-3-phospho-glyceroyl phosphate + ADP [RHEA:14801]
Step 3 of 5: phosphoglycerate mutase (2,3-diphosphoglycerate-dependent) (EC 5.4.2.11); phosphoglycerate mutase (2,3-diphosphoglycerate-independent) (EC 5.4.2.12). Genes: gpmI (CUC44_18930, A0A2M8H560)
  (2R)-2-phosphoglycerate = (2R)-3-phosphoglycerate [RHEA:15901]
Step 4 of 5: phosphopyruvate hydratase (EC 4.2.1.11). Genes: eno (CUC44_19350, A0A2M8H4K4)
  (2R)-2-phosphoglycerate = phosphoenolpyruvate + H2O [RHEA:10164]
Step 5 of 5: pyruvate kinase (EC 2.7.1.40). Genes: CUC44_12725 (A0A2M8H8P3), pyk (CUC44_09545, A0A2M8HA76)
  pyruvate + ATP = phosphoenolpyruvate + ADP + H(+) [RHEA:18157]
